UMP biosynthesis via de novo pathway in Pseudoalteromonas phenolica

Class: Pyrimidine metabolism. Proteins placed by automatic annotation (unreviewed entries).

Sub-pathway: (S)-dihydroorotate from bicarbonate
Step 1 of 3: carbamoyl-phosphate synthase (glutamine-hydrolyzing) (EC 6.3.5.5); glutaminase (EC 3.5.1.2). Genes: carA (PP2015_2363, A0A0S2K416)
  hydrogencarbonate + L-glutamine + 2 ATP + H2O = carbamoyl phosphate + L-glutamate + 2 ADP + phosphate + 2 H(+) [RHEA:18633]
  L-glutamine + H2O = L-glutamate + NH4(+) [RHEA:15889]
Step 1 of 3: carbamoyl-phosphate synthase (glutamine-hydrolyzing) (EC 6.3.5.5); carbamoyl-phosphate synthase (ammonia) (EC 6.3.4.16). Genes: carB (PP2015_2362, A0A0S2K2X6)
  hydrogencarbonate + L-glutamine + 2 ATP + H2O = carbamoyl phosphate + L-glutamate + 2 ADP + phosphate + 2 H(+) [RHEA:18633]
  hydrogencarbonate + NH4(+) + 2 ATP = carbamoyl phosphate + 2 ADP + phosphate + 2 H(+) [RHEA:18029]
Step 2 of 3: aspartate carbamoyltransferase (EC 2.1.3.2). Genes: PP2015_2740 (A0A0S2K4G8)
  carbamoyl phosphate + L-aspartate = N-carbamoyl-L-aspartate + phosphate + H(+) [RHEA:20013]
Step 3 of 3: dihydroorotase (EC 3.5.2.3). Genes: pyrC (PP2015_1064, A0A0S2JZT8)
  (S)-dihydroorotate + H2O = N-carbamoyl-L-aspartate + H(+) [RHEA:24296]

Sub-pathway: orotate from (S)-dihydroorotate (quinone route)
Step 1 of 1: dihydroorotate dehydrogenase (quinone) (EC 1.3.5.2). Genes: pyrD (PP2015_1779, A0A0S2K252)
  (S)-dihydroorotate + a quinone = orotate + a quinol [RHEA:30187]

Sub-pathway: UMP from orotate
Step 1 of 2: orotate phosphoribosyltransferase (EC 2.4.2.10). Genes: pyrE (PP2015_2851, A0A0S2K5C4)
  orotidine 5'-phosphate + diphosphate = orotate + 5-phospho-alpha-D-ribose 1-diphosphate [RHEA:10380]
Step 2 of 2: orotidine-5'-phosphate decarboxylase (EC 4.1.1.23). Genes: pyrF (PP2015_1539, A0A0S2K165)
  orotidine 5'-phosphate + H(+) = UMP + CO2 [RHEA:11596]
